A KEGG organism pathway
Organism: Secundilactobacillus malefermentans (Prokaryotes > Bacteria > Bacilli > Secundilactobacillus)
Genes are placed on KEGG's reference pathway by orthology. The organism may not use every step.
Only part of this genome's gene assignments is listed here.

Genes
  FGL90_06450: phosphopyruvate hydratase [K01689; EC 4.2.1.11]
  eno (FGL90_07655): phosphopyruvate hydratase [K01689; EC 4.2.1.11]
  FGL90_09165: ATP-dependent DNA helicase RecQ [K03654; EC 5.6.2.4]
  dnaK (FGL90_08935): molecular chaperone DnaK [K04043]
  groL (FGL90_07480): chaperonin GroEL [K04077; EC 5.6.1.7]
  FGL90_06960: DEAD\/DEAH box helicase [K05592; EC 5.6.2.7]
  rnr (FGL90_07675): ribonuclease R [K12573; EC 3.1.13.1]
  FGL90_00695: ribonuclease J [K12574; EC 3.1.-.-]
  rny (FGL90_05280): ribonucrease Y [K18682; EC 3.1.-.-]
  rny (FGL90_08400): ribonucrease Y [K18682; EC 3.1.-.-]

This pathway is RNA degradation - Secundilactobacillus malefermentans.
KEGG pathway lmae03018
Class: Genetic Information Processing > Folding, sorting and degradation
